A KEGG organism pathway
Organism: Providencia vermicola (Prokaryotes > Bacteria > Enterobacteria > Providencia)
Projected from a reference pathway through KEGG orthologs, so not all of it need apply to this organism.

[Reactions]
* trans-3-Chloro-2-propene-1-ol => trans-3-Chloroallyl aldehyde. trans-3-Chloro-2-propene-1-ol + NAD+ <=> trans-3-Chloroallyl aldehyde + NADH + H+ (R05233, EC 1.1.1.1). Catalysed by S-(hydroxymethyl)glutathione dehydrogenase / alcohol dehydrogenase: G3341_10550, G3341_20310; acetaldehyde dehydrogenase / alcohol dehydrogenase: adhE (G3341_09840).
* cis-3-Chloro-2-propene-1-ol => cis-3-Chloroallyl aldehyde. cis-3-Chloro-2-propene-1-ol + NAD+ <=> cis-3-Chloroallyl aldehyde + NADH + H+ (R05234, EC 1.1.1.1). Catalysed by S-(hydroxymethyl)glutathione dehydrogenase / alcohol dehydrogenase: G3341_10550, G3341_20310; acetaldehyde dehydrogenase / alcohol dehydrogenase: adhE.

This pathway is Chloroalkane and chloroalkene degradation - Providencia vermicola.
KEGG pathway pvc00625
Class: Metabolism > Xenobiotics biodegradation and metabolism
